Organism: Acetobacter senegalensis. Proteins placed by automatic annotation (unreviewed entries).

Sub-pathway: D-ribose 5-phosphate from beta-D-ribopyranose
Step 2 of 2: ribokinase (EC 2.7.1.15). Genes: rbsK (ASN_3392, A0A0U5BE96)
  D-ribose + ATP = D-ribose 5-phosphate + ADP + H(+) [RHEA:13697]

Pathway: D-ribose degradation (carbohydrate metabolism) in Acetobacter senegalensis.
